MapMan bin: RNA processing > RNA modification > mRNA methylation > N6-methyladenosine demethylation
Species: Actinidia chinensis
Database: MapMan bin assignment (PLAZA 5.0)
Identifier: 16.5.8.3
Parent bin: RNA processing > RNA modification > mRNA methylation
Child terms with annotated genes: RNA processing > RNA modification > mRNA methylation > N6-methyladenosine demethylation > demethylase (ALKBH9) (3); RNA processing > RNA modification > mRNA methylation > N6-methyladenosine demethylation > demethylase (ALKBH10) (3)

RNA processing > RNA modification > mRNA methylation > N6-methyladenosine demethylation > demethylase (ALKBH9) (3):
- Actinidia26148
- Actinidia28702
- Actinidia30999

RNA processing > RNA modification > mRNA methylation > N6-methyladenosine demethylation > demethylase (ALKBH10) (3):
- Actinidia21091
- Actinidia24314
- Actinidia24872
